L-leucine degradation I

Organism: Cucumis melo
Source: MuskmelonCyc enzyme list, placed on PMN pathways by enzyme name (computationally predicted pathway/genome database)

Reaction steps:
1. L-leucine + 2-oxoglutarate <=> L-glutamate + 4-methyl-2-oxopentanoate (EC 2.6.1.6, 2.6.1.42; BRANCHED-CHAINAMINOTRANSFERLEU-RXN)
   enzyme: leucine transaminase, encoded by MELO3C007664.2, MELO3C010776.2, MELO3C004297.2
2. 4-methyl-2-oxopentanoate + coenzyme A + NAD+ => isovaleryl-CoA + CO2 + NADH (EC 1.2.1.25; 2KETO-4METHYL-PENTANOATE-DEHYDROG-RXN)
   no enzyme is linked to this step in the database
3. isovaleryl-CoA + an oxidized electron-transfer flavoprotein + H+ => 3-methylcrotonyl-CoA + a reduced electron-transfer flavoprotein (EC 1.3.8.4; RXN0-2301)
   enzyme: isovaleryl-CoA dehydrogenase, encoded by MELO3C025757.2
4. 3-methylcrotonyl-CoA + hydrogen carbonate + ATP => 3-methylglutaconyl-CoA + ADP + phosphate + H+ (EC 6.4.1.4; METHYLCROTONYL-COA-CARBOXYLASE-RXN)
   enzyme: 3-methylcrotonyl-CoA carboxylase, encoded by MELO3C018456.2, MELO3C015796.2
5. H2O + 3-methylglutaconyl-CoA => (S)-3-hydroxy-3-methylglutaryl-CoA (EC 4.2.1.18; METHYLGLUTACONYL-COA-HYDRATASE-RXN)
   enzyme: methylglutaconyl-CoA hydratase, encoded by MELO3C013913.2
6. (S)-3-hydroxy-3-methylglutaryl-CoA => acetoacetate + acetyl-CoA (EC 4.1.3.4; HYDROXYMETHYLGLUTARYL-COA-LYASE-RXN)
   enzyme: hydroxymethylglutaryl-CoA lyase, encoded by MELO3C009815.2, MELO3C014547.2

Genes (9): MELO3C007664.2, MELO3C010776.2, MELO3C004297.2, MELO3C025757.2, MELO3C018456.2, MELO3C015796.2, MELO3C013913.2, MELO3C009815.2, MELO3C014547.2

Identifier: LEU-DEG2-PWY
Pathway class: L-leucine Degradation
Evidence in the reference record: computational

Summary (from the reference record of this pathway):
In plants the branched-chain amino acids, leucine, isoleucine and valine, can be broken down. The end products of the catabolic pathways, acetyl-CoA, propionyl-CoA and acetoacetate, enter the TCA cycle to generate energy. The branched-chain amino acids promote their own degradations, but only during seed germination, senescence, or under sugar starvation. It suggests the degradation pathways provide alternative carbon sources for the plant during severe conditions. In addition, the branched-chain amino acids and their derived alpha-keto acids are cytotoxic. Thus the degradation pathways may be an important detoxification mechanism to prevent their build-up. Degradation of the three branched-chain amino acids shares the same enzymes for the initial steps. All the Arabidopsis enzymes for leucine degradation have been detected in mitochondria [PMID 14764908], suggesting a mitochondrial location of the pathway. A few later step enzymes for isoleucine and valine degradation were not detected in this organelle. Rather, they were found in peroxisomes. It is possible that the degradation of isoleucine and valine spans mitochondria and peroxisomes in Arabidopsis [PMID 14764908]. In some other plants including mung bean and sunflower, isolated peroxisomes can convert labeled branched-chain amino acids to propionyl- and acetyl-CoAs. It indicates peroxisomes could be the sole location of branched-chain amino acid degradation pathways in certain species [PMID 16666252, 16667190].
